Organism: Homo sapiens

Components:
- GNPDA1 (Glucosamine-6-phosphate deaminase 1, UniProt P46926)
- GNPDA2 (Glucosamine-6-phosphate deaminase 2, UniProt Q8TDQ7)
- AMDHD2 (N-acetylglucosamine-6-phosphate deacetylase, UniProt Q9Y303)

hu.MAP: huMAP3_03245.1
Evidence: machine learning method evidence used in automatic assertion (ECO:0008004)

Complex: Predicted complex AMDHD2-GNPDA1-GNPDA2
Complex Portal accession: CPX-23555